Organism: Populus trichocarpa
Source: MapMan bin assignment (PLAZA 5.0)

MICOS complex (5):
LOC7488171 LOC7475782 LOC7490234 LOC127904196 LOC7486320

MapMan bin: Lipid metabolism > glycerolipid biosynthesis > phosphatidylethanolamine > mitochondrial phosphatidylserine decarboxylation pathway > membrane juxtaposition-dependent route
Identifier: 5.2.4.3.2
Parent bin: Lipid metabolism > glycerolipid biosynthesis > phosphatidylethanolamine > mitochondrial phosphatidylserine decarboxylation pathway
Child terms with annotated genes: Lipid metabolism > glycerolipid biosynthesis > phosphatidylethanolamine > mitochondrial phosphatidylserine decarboxylation pathway > membrane juxtaposition-dependent route > MICOS complex (5)
